Pathway: Pentose phosphate pathway - Chloroherpeton thalassium
KEGG pathway cts00030
Organism: Chloroherpeton thalassium (Prokaryotes > Bacteria > Chlorobiota > Chloroherpeton)
Derived from the reference map by orthology, which does not show that the pathway is active here.
Class: Metabolism > Carbohydrate metabolism

Pentose phosphate pathway, non-oxidative phase, fructose-6P => ribose-5P (module M00007, complete in this genome)
1) D-Fructose 6-phosphate + D-Glyceraldehyde 3-phosphate <=> D-Erythrose 4-phosphate + D-Xylulose 5-phosphate (R01067, EC 2.2.1.1). Catalysed by transketolase: Ctha_1201, Ctha_1155, Ctha_2089, Ctha_2090.
2) D-Erythrose 4-phosphate + D-Fructose 6-phosphate <=> Sedoheptulose 7-phosphate + D-Glyceraldehyde 3-phosphate. Sedoheptulose 7-phosphate + D-Glyceraldehyde 3-phosphate <=> D-Erythrose 4-phosphate + D-Fructose 6-phosphate (R08575, EC 2.2.1.2). Catalysed by transaldolase: Ctha_1416.
3) Sedoheptulose 7-phosphate + D-Glyceraldehyde 3-phosphate <=> D-Ribose 5-phosphate + D-Xylulose 5-phosphate (R01641, EC 2.2.1.1). Catalysed by transketolase: Ctha_1201, Ctha_1155, Ctha_2089, Ctha_2090.
4) D-Xylulose 5-phosphate <=> D-Ribulose 5-phosphate. D-Ribulose 5-phosphate <=> D-Xylulose 5-phosphate (R01529, EC 5.1.3.1). Catalysed by ribulose-phosphate 3-epimerase: Ctha_0803.
5) D-Ribulose 5-phosphate <=> D-Ribose 5-phosphate. D-Ribose 5-phosphate <=> D-Ribulose 5-phosphate (R01056, EC 5.3.1.6). Catalysed by ribose 5-phosphate isomerase B: Ctha_2603, Ctha_1062.

Pentose phosphate pathway (Pentose phosphate cycle) (module M00004, partly present)
1) beta-D-Glucose 6-phosphate => D-Glucono-1,5-lactone 6-phosphate. Reaction R02736 or R10907. No gene is listed for this step.
2) D-Glucono-1,5-lactone 6-phosphate => 6-Phospho-D-gluconate. Reaction R02035. No gene is listed for this step.
3) 6-Phospho-D-gluconate => D-Ribulose 5-phosphate. Reaction R01528 or R10221. No gene is listed for this step.
4) D-Ribulose 5-phosphate <=> D-Xylulose 5-phosphate. Reaction R01529 (Ctha_0803), as in step 4 of module M00007.
5) From the product of step 3: D-Ribulose 5-phosphate <=> D-Ribose 5-phosphate. Reaction R01056 (Ctha_2603, Ctha_1062), as in step 5 of module M00007.
6) D-Ribose 5-phosphate + D-Xylulose 5-phosphate <=> Sedoheptulose 7-phosphate + D-Glyceraldehyde 3-phosphate. Reaction R01641 (Ctha_1201, Ctha_1155, Ctha_2089, Ctha_2090), as in step 3 of module M00007.
7) Sedoheptulose 7-phosphate + D-Glyceraldehyde 3-phosphate <=> D-Erythrose 4-phosphate + D-Fructose 6-phosphate. Reaction R08575 (Ctha_1416), as in step 2 of module M00007.
8) D-Erythrose 4-phosphate + D-Xylulose 5-phosphate <=> D-Fructose 6-phosphate + D-Glyceraldehyde 3-phosphate. Reaction R01067 (Ctha_1201, Ctha_1155, Ctha_2089, Ctha_2090), as in step 1 of module M00007.
9) D-Fructose 6-phosphate <=> alpha-D-Glucose 6-phosphate. alpha-D-Glucose 6-phosphate <=> D-Fructose 6-phosphate (R13199, EC 5.3.1.9). Catalysed by glucose-6-phosphate isomerase: Ctha_1613; glucose/mannose-6-phosphate isomerase: Ctha_2473.
10) alpha-D-Glucose 6-phosphate <=> beta-D-Glucose 6-phosphate (R02739, EC 5.3.1.9). Catalysed by glucose-6-phosphate isomerase: Ctha_1613; glucose/mannose-6-phosphate isomerase: Ctha_2473.

Further reactions
* D-Fructose 6-phosphate => D-Fructose 1,6-bisphosphate. ATP + D-Fructose 6-phosphate <=> ADP + D-Fructose 1,6-bisphosphate (R00756, EC 2.7.1.11). Catalysed by ATP-dependent phosphofructokinase / diphosphate-dependent phosphofructokinase: Ctha_0151.
* D-Fructose 1,6-bisphosphate <=> D-Glyceraldehyde 3-phosphate. D-Fructose 1,6-bisphosphate <=> Glycerone phosphate + D-Glyceraldehyde 3-phosphate (R01068, EC 4.1.2.13). Catalysed by fructose-bisphosphate aldolase, class I: Ctha_2362.
* D-Ribose 5-phosphate <=> 5-Phospho-alpha-D-ribose 1-diphosphate. ATP + D-Ribose 5-phosphate <=> AMP + 5-Phospho-alpha-D-ribose 1-diphosphate (R01049, EC 2.7.6.1). Catalysed by ribose-phosphate pyrophosphokinase: Ctha_2284.
* D-Fructose 6-phosphate <=> D-Fructose 1,6-bisphosphate. Diphosphate + D-Fructose 6-phosphate <=> Orthophosphate + D-Fructose 1,6-bisphosphate (R00764, EC 2.7.1.90). Catalysed by ATP-dependent phosphofructokinase / diphosphate-dependent phosphofructokinase: Ctha_0151.
* D-Fructose 1,6-bisphosphate => D-Fructose 6-phosphate. D-Fructose 1,6-bisphosphate + H2O <=> D-Fructose 6-phosphate + Orthophosphate (R00762, EC 3.1.3.11). Catalysed by fructose-1,6-bisphosphatase I: Ctha_2264.
* alpha-D-Glucose 6-phosphate <=> beta-D-Fructose 6-phosphate (R02740, EC 5.3.1.9). Catalysed by glucose-6-phosphate isomerase: Ctha_1613; glucose/mannose-6-phosphate isomerase: Ctha_2473.
* beta-D-Glucose <=> D-Glucono-1,5-lactone. beta-D-Glucose + NAD+ <=> D-Glucono-1,5-lactone + NADH + H+ (R01520, EC 1.1.1.47). Catalysed by glucose 1-dehydrogenase: Ctha_0524.
* beta-D-Glucose <=> D-Glucono-1,5-lactone. beta-D-Glucose + NADP+ <=> D-Glucono-1,5-lactone + NADPH + H+ (R01521, EC 1.1.1.47). Catalysed by glucose 1-dehydrogenase: Ctha_0524.
* 2-Deoxy-D-ribose 5-phosphate <=> D-Glyceraldehyde 3-phosphate. 2-Deoxy-D-ribose 5-phosphate <=> D-Glyceraldehyde 3-phosphate + Acetaldehyde (R01066, EC 4.1.2.4). Catalysed by deoxyribose-phosphate aldolase: Ctha_1230.

Modules complete in this genome
* PRPP biosynthesis, ribose-5P => PRPP (M00005)
* Pentose phosphate pathway, non-oxidative phase, fructose-6P => ribose-5P (M00007)
